# GRMZM2G381441 targets

Organism: Zea mays
Source: PlantRegMap
Method: promoter motif matches that lie in conserved elements or pass the FunTFBS conservation filter

Targets with a functional binding site (FunTFBS) (122):
GRMZM2G379913 GRMZM2G069008 GRMZM2G412848 AC188838.3_FG005 GRMZM5G892094 GRMZM2G038964 AC211152.4_FG007 GRMZM2G117564 GRMZM2G301172 GRMZM2G023242 GRMZM2G004741 GRMZM2G039826 GRMZM2G433855 GRMZM2G180166 GRMZM2G373447 GRMZM2G092296 GRMZM2G168920 GRMZM2G465444 AC199315.4_FG002 GRMZM5G843474 AC231745.1_FG003 GRMZM2G144476 GRMZM6G772588 GRMZM2G120784 GRMZM2G573867
GRMZM5G897976 GRMZM2G037923 GRMZM2G701867 GRMZM2G154182 GRMZM2G135849 GRMZM5G801031 GRMZM2G038032 GRMZM2G372200 GRMZM5G899149 GRMZM2G093217 GRMZM2G356452 GRMZM2G054537 GRMZM2G116902 GRMZM2G121143 GRMZM2G467086 GRMZM2G173649 GRMZM2G131618 GRMZM2G312081 GRMZM2G071645 GRMZM2G135763 GRMZM2G180205 GRMZM2G180863 GRMZM2G163843 GRMZM5G803275 GRMZM2G435338
AC204359.3_FG005 GRMZM2G024686 AC233895.1_FG001 GRMZM2G150478 GRMZM2G123519 GRMZM2G087753 GRMZM2G050268 GRMZM2G140809 AC208348.3_FG012 GRMZM2G017805 GRMZM2G410479 GRMZM2G013915 GRMZM2G138774 GRMZM2G146346 GRMZM2G327032 GRMZM2G178968 GRMZM2G470608 GRMZM2G180879 GRMZM2G047018 GRMZM2G040078 GRMZM2G088511 GRMZM2G422190 GRMZM2G398736 GRMZM2G009412 GRMZM2G180435
GRMZM2G067299 GRMZM2G015648 GRMZM2G467348 GRMZM2G304144 AC203972.3_FG003 GRMZM2G070138 GRMZM2G353822 GRMZM2G061485 GRMZM2G044773 GRMZM2G376061 GRMZM2G149649 GRMZM5G806622 GRMZM2G075551 GRMZM2G075610 GRMZM2G170397 GRMZM2G132431 GRMZM2G117060 GRMZM2G162154 GRMZM2G090865 GRMZM2G134761 GRMZM2G116592 GRMZM2G006178 GRMZM2G058336 GRMZM5G842058 GRMZM2G035701
GRMZM2G013652 GRMZM2G348666 GRMZM2G085427 GRMZM2G167356 GRMZM2G409839 GRMZM2G016819 GRMZM2G106216 GRMZM2G044550 GRMZM2G361986 GRMZM2G044237 GRMZM2G330945 GRMZM2G132653 GRMZM2G103785 GRMZM2G047448 GRMZM2G054250 AC234175.1_FG010 GRMZM2G386088 GRMZM2G173358 AC213654.3_FG003 GRMZM2G156490 GRMZM2G040477 GRMZM2G141009

Targets with a motif in a conserved element (1159):
AC148152.3_FG008, AC149828.2_FG002, AC155376.2_FG004, AC155610.2_FG009, AC155624.2_FG011, AC177899.2_FG009, AC177946.2_FG004, AC183514.3_FG006, AC183932.3_FG007, AC185475.3_FG001, AC186663.3_FG006, AC186897.4_FG016, AC187157.4_FG005, AC187551.3_FG002, AC189879.3_FG003, AC190507.1_FG007, AC191147.3_FG002, AC191539.4_FG001, AC191562.3_FG008, AC192240.3_FG005, AC193786.3_FG005, AC194022.3_FG013, AC194112.3_FG001, AC194203.3_FG003, AC194341.4_FG002,
AC194341.4_FG003, AC194914.3_FG002, AC194970.5_FG002, AC195331.3_FG008, AC195340.3_FG004, AC195347.4_FG004, AC195860.3_FG006, AC196156.3_FG003, AC196259.2_FG010, AC196489.3_FG002, AC196637.2_FG002, AC197118.3_FG005, AC197705.4_FG007, AC198229.4_FG002, AC199439.4_FG005, AC199765.4_FG008, AC200753.3_FG003, AC202107.3_FG001, AC203227.3_FG001, AC203535.4_FG007, AC203865.3_FG001, AC203925.3_FG002, AC205362.4_FG002, AC205471.4_FG003, AC205709.3_FG001,
AC206185.3_FG002, AC206223.3_FG006, AC206764.4_FG001, AC207024.3_FG002, AC207342.3_FG007, AC207656.3_FG002, AC208201.3_FG003, AC208217.3_FG001, AC208341.4_FG005, AC208341.4_FG008, AC209208.3_FG002, AC209257.4_FG008, AC209784.3_FG011, AC209858.4_FG002, AC209884.3_FG007, AC210013.4_FG012, AC210013.4_FG019, AC210598.3_FG003, AC211166.5_FG009, AC211192.3_FG003, AC211737.3_FG012, AC212219.3_FG005, AC212361.3_FG010, AC212394.4_FG006, AC212667.3_FG005,
AC212684.3_FG012, AC213050.3_FG002, AC213463.3_FG009, AC213670.4_FG004, AC214350.3_FG007, AC214635.3_FG006, AC214640.3_FG003, AC215290.3_FG002, AC216067.3_FG002, AC216247.3_FG005, AC217050.4_FG004, AC217286.3_FG004, AC217358.3_FG005, AC217370.3_FG003, AC217499.3_FG001, AC217887.3_FG004, AC217978.3_FG001, AC218035.3_FG004, AC218148.2_FG008, AC218154.3_FG004, AC218973.3_FG003, AC219020.4_FG002, AC225193.3_FG003, AC225718.2_FG004, AC225718.2_FG009,
AC225790.2_FG003, AC226221.2_FG011, AC226235.2_FG003, AC231747.1_FG001, AC232393.1_FG009, AC233850.1_FG001, AC233851.1_FG014, AC233864.1_FG002, AC233864.1_FG009, AC233865.1_FG001, AC233871.1_FG003, AC233871.1_FG008, AC233898.1_FG003, AC233899.1_FG004, AC233901.1_FG005, AC233910.1_FG010, AC233938.1_FG003, AC233952.1_FG006, AC233955.1_FG003, AC233955.1_FG008, AC233960.1_FG003, AC234157.1_FG002, AC234161.1_FG010, AC234164.1_FG004, AC234520.1_FG003,
AC234522.1_FG005, AC234526.1_FG005, AC234575.1_FG003, EF517601.1_FG010, GRMZM2G000339, GRMZM2G000431, GRMZM2G000610, GRMZM2G000640, GRMZM2G000764, GRMZM2G000818, GRMZM2G001195, GRMZM2G001297, GRMZM2G001415, GRMZM2G001699, GRMZM2G002023, GRMZM2G002276, GRMZM2G002978, GRMZM2G003488, GRMZM2G003835, GRMZM2G004119, GRMZM2G004949, GRMZM2G005209, GRMZM2G005641, GRMZM2G005788, GRMZM2G006714,
GRMZM2G007530, GRMZM2G008369, GRMZM2G008507, GRMZM2G008611, GRMZM2G008765, GRMZM2G009442, GRMZM2G009808, GRMZM2G010319, GRMZM2G010333, GRMZM2G010745, GRMZM2G011015, GRMZM2G011355, GRMZM2G011893, GRMZM2G011947, GRMZM2G012405, GRMZM2G012724, GRMZM2G013152, GRMZM2G013318, GRMZM2G013519, GRMZM2G013563, GRMZM2G013607, GRMZM2G013688, GRMZM2G013695, GRMZM2G013981, GRMZM2G015441,
GRMZM2G016655, GRMZM2G016671, GRMZM2G016866, GRMZM2G017223, GRMZM2G017254, GRMZM2G017409, GRMZM2G017671, GRMZM2G017761, GRMZM2G017868, GRMZM2G018148, GRMZM2G018855, GRMZM2G019325, GRMZM2G019586, GRMZM2G019738, GRMZM2G019806, GRMZM2G019879, GRMZM2G020231, GRMZM2G020291, GRMZM2G020574, GRMZM2G020728, GRMZM2G020986, GRMZM2G021069, GRMZM2G021243, GRMZM2G021270, GRMZM2G021319,
GRMZM2G021470, GRMZM2G021483, GRMZM2G021567, GRMZM2G021846, GRMZM2G021889, GRMZM2G023983, GRMZM2G024348, GRMZM2G024440, GRMZM2G024530, GRMZM2G024571, GRMZM2G024838, GRMZM2G025340, GRMZM2G025939, GRMZM2G025997, GRMZM2G026174, GRMZM2G026746, GRMZM2G027001, GRMZM2G027070, GRMZM2G027107, GRMZM2G027495, GRMZM2G027728, GRMZM2G027794, GRMZM2G028004, GRMZM2G028432, GRMZM2G028501,
GRMZM2G029027, GRMZM2G029194, GRMZM2G029258, GRMZM2G029314, GRMZM2G029382, GRMZM2G029859, GRMZM2G030594, GRMZM2G031677, GRMZM2G031724, GRMZM2G031859, GRMZM2G031893, GRMZM2G032958, GRMZM2G034383, GRMZM2G034430, GRMZM2G034833, GRMZM2G035542, GRMZM2G035820, GRMZM2G036099, GRMZM2G037500, GRMZM2G037768, GRMZM2G038669, GRMZM2G039477, GRMZM2G039889, GRMZM2G039906, GRMZM2G039945,
GRMZM2G040039, GRMZM2G040207, GRMZM2G040689, GRMZM2G040720, GRMZM2G041930, GRMZM2G042195, GRMZM2G042867, GRMZM2G043238, GRMZM2G043464, GRMZM2G043948, GRMZM2G044023, GRMZM2G044128, GRMZM2G044137, GRMZM2G044198, GRMZM2G044337, GRMZM2G044495, GRMZM2G044552, GRMZM2G044557, GRMZM2G045239, GRMZM2G045331, GRMZM2G045401, GRMZM2G045610, GRMZM2G045704, GRMZM2G045854, GRMZM2G045971,
GRMZM2G046002, GRMZM2G046609, GRMZM2G046968, GRMZM2G047316, GRMZM2G047705, GRMZM2G047791, GRMZM2G047889, GRMZM2G048243, GRMZM2G048375, GRMZM2G048392, GRMZM2G048557, GRMZM2G048843, GRMZM2G049076, GRMZM2G049185, GRMZM2G049687, GRMZM2G049954, GRMZM2G050218, GRMZM2G050305, GRMZM2G050501, GRMZM2G050548, GRMZM2G050765, GRMZM2G050939, GRMZM2G051890, GRMZM2G052078, GRMZM2G052328,
GRMZM2G052821, GRMZM2G053231, GRMZM2G053434, GRMZM2G053711, GRMZM2G054136, GRMZM2G054765, GRMZM2G055024, GRMZM2G055209, GRMZM2G055217, GRMZM2G056403, GRMZM2G056608, GRMZM2G056645, GRMZM2G057413, GRMZM2G057935, GRMZM2G058511, GRMZM2G058870, GRMZM2G059021, GRMZM2G059039, GRMZM2G059114, GRMZM2G060106, GRMZM2G060109, GRMZM2G061602, GRMZM2G061672, GRMZM2G061681, GRMZM2G061990,
GRMZM2G063643, GRMZM2G063723, GRMZM2G063761, GRMZM2G064753, GRMZM2G064804, GRMZM2G064962, GRMZM2G065538, GRMZM2G065971, GRMZM2G066101, GRMZM2G066158, GRMZM2G066394, GRMZM2G066440, GRMZM2G066650, GRMZM2G066716, GRMZM2G066981, GRMZM2G067456, GRMZM2G067462, GRMZM2G068091, GRMZM2G068128, GRMZM2G068465, GRMZM2G068471, GRMZM2G069099, GRMZM2G069254, GRMZM2G069422, GRMZM2G069649,
GRMZM2G070575, GRMZM2G070708, GRMZM2G071157, GRMZM2G072156, GRMZM2G072315, GRMZM2G072322, GRMZM2G072671, GRMZM2G073026, GRMZM2G073399, GRMZM2G073433, GRMZM2G074208, GRMZM2G074423, GRMZM2G075039, GRMZM2G075101, GRMZM2G075132, GRMZM2G075153, GRMZM2G075505, GRMZM2G075628, GRMZM2G076602, GRMZM2G076778, GRMZM2G077279, GRMZM2G077336, GRMZM2G077437, GRMZM2G077546, GRMZM2G077828,
GRMZM2G078052, GRMZM2G078090, GRMZM2G078412, GRMZM2G079658, GRMZM2G079805, GRMZM2G079954, GRMZM2G080898, GRMZM2G081486, GRMZM2G081614, GRMZM2G081644, GRMZM2G082214, GRMZM2G082613, GRMZM2G083156, GRMZM2G083262, GRMZM2G083437, GRMZM2G083572, GRMZM2G083580, GRMZM2G083886, GRMZM2G084397, GRMZM2G084979, GRMZM2G085089, GRMZM2G085199, GRMZM2G085420, GRMZM2G085604, GRMZM2G085675,
GRMZM2G085718, GRMZM2G085747, GRMZM2G086258, GRMZM2G086835, GRMZM2G086876, GRMZM2G087040, GRMZM2G087201, GRMZM2G087233, GRMZM2G087570, GRMZM2G087724, GRMZM2G088231, GRMZM2G088736, GRMZM2G089343, GRMZM2G089361, GRMZM2G089406, GRMZM2G089673, GRMZM2G089854, GRMZM2G090122, GRMZM2G090328, GRMZM2G090374, GRMZM2G090738, GRMZM2G090910, GRMZM2G091258, GRMZM2G091592, GRMZM2G092284,
GRMZM2G092627, GRMZM2G092743, GRMZM2G092759, GRMZM2G093291, GRMZM2G093408, GRMZM2G094074, GRMZM2G094081, GRMZM2G094490, GRMZM2G095094, GRMZM2G095657, GRMZM2G095798, GRMZM2G096211, GRMZM2G096372, GRMZM2G096690, GRMZM2G097050, GRMZM2G097103, GRMZM2G097683, GRMZM2G097775, GRMZM2G098237, GRMZM2G099160, GRMZM2G099270, GRMZM2G099285, GRMZM2G099542, GRMZM2G100058, GRMZM2G100315,
GRMZM2G100403, GRMZM2G100452, GRMZM2G100467, GRMZM2G100497, GRMZM2G100601, GRMZM2G101438, GRMZM2G101463, GRMZM2G102000, GRMZM2G102189, GRMZM2G102255, GRMZM2G102815, GRMZM2G102829, GRMZM2G103055, GRMZM2G103152, GRMZM2G104025, GRMZM2G104237, GRMZM2G105417, GRMZM2G105844, GRMZM2G105982, GRMZM2G106513, GRMZM2G106945, GRMZM2G107479, GRMZM2G107498, GRMZM2G107688, GRMZM2G107745,
GRMZM2G107867, GRMZM2G107984, GRMZM2G108267, GRMZM2G108348, GRMZM2G108668, GRMZM2G108686, GRMZM2G108871, GRMZM2G109032, GRMZM2G109201, GRMZM2G109561, GRMZM2G109731, GRMZM2G109869, GRMZM2G110067, GRMZM2G110185, GRMZM2G110289, GRMZM2G110328, GRMZM2G110952, GRMZM2G111022, GRMZM2G111228, GRMZM2G111261, GRMZM2G111637, GRMZM2G111962, GRMZM2G112285, GRMZM2G112309, GRMZM2G112954,
GRMZM2G113039, GRMZM2G113364, GRMZM2G113453, GRMZM2G114046, GRMZM2G114184, GRMZM2G114276, GRMZM2G114748, GRMZM2G114930, GRMZM2G115047, GRMZM2G115131, GRMZM2G116279, GRMZM2G116831, GRMZM2G117022, GRMZM2G117786, GRMZM2G117836, GRMZM2G118019, GRMZM2G118362, GRMZM2G118503, GRMZM2G118534, GRMZM2G118636, GRMZM2G118657, GRMZM2G118917, GRMZM2G120085, GRMZM2G120517, GRMZM2G120740,
GRMZM2G121123, GRMZM2G121460, GRMZM2G121516, GRMZM2G121790, GRMZM2G122340, GRMZM2G122810, GRMZM2G123212, GRMZM2G123277, GRMZM2G123305, GRMZM2G123495, GRMZM2G123527, GRMZM2G123909, GRMZM2G123977, GRMZM2G124436, GRMZM2G124495, GRMZM2G124540, GRMZM2G124972, GRMZM2G125544, GRMZM2G125635, GRMZM2G126079, GRMZM2G126128, GRMZM2G126913, GRMZM2G127299, GRMZM2G127598, GRMZM2G128092,
GRMZM2G128121, GRMZM2G128176, GRMZM2G128189, GRMZM2G128358, GRMZM2G128688, GRMZM2G129218, GRMZM2G129247, GRMZM2G129806, GRMZM2G129843, GRMZM2G130085, GRMZM2G130127, GRMZM2G130790, GRMZM2G131351, GRMZM2G131440, GRMZM2G131733, GRMZM2G131793, GRMZM2G132301, GRMZM2G132936, GRMZM2G133121, GRMZM2G133566, GRMZM2G133652, GRMZM2G133749, GRMZM2G133919, GRMZM2G133986, GRMZM2G134109,
GRMZM2G134214, GRMZM2G134325, GRMZM2G134393, GRMZM2G134424, GRMZM2G134497, GRMZM2G134982, GRMZM2G135085, GRMZM2G135430, GRMZM2G136143, GRMZM2G136313, GRMZM2G136571, GRMZM2G137120, GRMZM2G137236, GRMZM2G137923, GRMZM2G138419, GRMZM2G138686, GRMZM2G138698, GRMZM2G139031, GRMZM2G139349, GRMZM2G140107, GRMZM2G140339, GRMZM2G140500, GRMZM2G140600, GRMZM2G140822, GRMZM2G140893,
GRMZM2G141299, GRMZM2G141432, GRMZM2G141999, GRMZM2G142168, GRMZM2G142640, GRMZM2G143008, GRMZM2G143025, GRMZM2G143210, GRMZM2G143238, GRMZM2G143246, GRMZM2G143450, GRMZM2G143480, GRMZM2G143767, GRMZM2G144011, GRMZM2G144483, GRMZM2G144739, GRMZM2G145504, GRMZM2G145594, GRMZM2G145690, GRMZM2G146034, GRMZM2G146163, GRMZM2G146209, GRMZM2G146486, GRMZM2G146589, GRMZM2G147572,
GRMZM2G147623, GRMZM2G147791, GRMZM2G148022, GRMZM2G148453, GRMZM2G148586, GRMZM2G149254, GRMZM2G149265, GRMZM2G149609, GRMZM2G149683, GRMZM2G149865, GRMZM2G150166, GRMZM2G150521, GRMZM2G151195, GRMZM2G151200, GRMZM2G151738, GRMZM2G151975, GRMZM2G151983, GRMZM2G152390, GRMZM2G152552, GRMZM2G153152, GRMZM2G153162, GRMZM2G154059, GRMZM2G154574, GRMZM2G155123, GRMZM2G155317,
GRMZM2G155332, GRMZM2G155733, GRMZM2G155746, GRMZM2G156145, GRMZM2G156174, GRMZM2G156459, GRMZM2G156581, GRMZM2G156713, GRMZM2G156848, GRMZM2G156983, GRMZM2G156986, GRMZM2G157018, GRMZM2G157605, GRMZM2G157824, GRMZM2G158009, GRMZM2G158091, GRMZM2G158252, GRMZM2G158304, GRMZM2G158359, GRMZM2G158562, GRMZM2G158645, GRMZM2G158647, GRMZM2G159364, GRMZM2G159475, GRMZM2G159559,
GRMZM2G159950, GRMZM2G160211, GRMZM2G160417, GRMZM2G160842, GRMZM2G160994, GRMZM2G161506, GRMZM2G162274, GRMZM2G162460, GRMZM2G162527, GRMZM2G162727, GRMZM2G162992, GRMZM2G163043, GRMZM2G163081, GRMZM2G163141, GRMZM2G163195, GRMZM2G163297, GRMZM2G163888, GRMZM2G164129, GRMZM2G164663, GRMZM2G164963, GRMZM2G165208, GRMZM2G165355, GRMZM2G165828, GRMZM2G166745, GRMZM2G166931,
GRMZM2G167718, GRMZM2G167766, GRMZM2G167941, GRMZM2G168020, GRMZM2G168163, GRMZM2G168762, GRMZM2G168791, GRMZM2G168849, GRMZM2G168953, GRMZM2G168987, GRMZM2G169000, GRMZM2G169200, GRMZM2G169548, GRMZM2G169562, GRMZM2G169709, GRMZM2G169966, GRMZM2G169998, GRMZM2G170161, GRMZM2G171036, GRMZM2G171349, GRMZM2G171390, GRMZM2G171518, GRMZM2G171912, GRMZM2G172158, GRMZM2G172523,
GRMZM2G172932, GRMZM2G173763, GRMZM2G174263, GRMZM2G174347, GRMZM2G174716, GRMZM2G174741, GRMZM2G174757, GRMZM2G174797, GRMZM2G174807, GRMZM2G174860, GRMZM2G175447, GRMZM2G175525, GRMZM2G175782, GRMZM2G176688, GRMZM2G176723, GRMZM2G177198, GRMZM2G177259, GRMZM2G177447, GRMZM2G177781, GRMZM2G178227, GRMZM2G178546, GRMZM2G178602, GRMZM2G178958, GRMZM2G179885, GRMZM2G180319,
GRMZM2G180691, GRMZM2G180720, GRMZM2G181030, GRMZM2G181507, GRMZM2G300709, GRMZM2G301546, GRMZM2G301553, GRMZM2G301909, GRMZM2G303465, GRMZM2G304274, GRMZM2G304638, GRMZM2G304657, GRMZM2G305757, GRMZM2G307400, GRMZM2G307892, GRMZM2G310175, GRMZM2G310321, GRMZM2G312026, GRMZM2G312165, GRMZM2G312609, GRMZM2G313327, GRMZM2G313536, GRMZM2G313678, GRMZM2G313833, GRMZM2G314412,
GRMZM2G315692, GRMZM2G317330, GRMZM2G318942, GRMZM2G319062, GRMZM2G319435, GRMZM2G320399, GRMZM2G320827, GRMZM2G321404, GRMZM2G321717, GRMZM2G321767, GRMZM2G322634, GRMZM2G323309, GRMZM2G324083, GRMZM2G324090, GRMZM2G324285, GRMZM2G325208, GRMZM2G326223, GRMZM2G328168, GRMZM2G328213, GRMZM2G329867, GRMZM2G331368, GRMZM2G331723, GRMZM2G331833, GRMZM2G332258, GRMZM2G334514,
GRMZM2G335146, GRMZM2G335359, GRMZM2G335604, GRMZM2G335638, GRMZM2G336583, GRMZM2G336888, GRMZM2G337387, GRMZM2G337616, GRMZM2G338205, GRMZM2G340527, GRMZM2G340756, GRMZM2G342197, GRMZM2G342711, GRMZM2G342744, GRMZM2G343036, GRMZM2G346466, GRMZM2G346513, GRMZM2G347583, GRMZM2G347766, GRMZM2G348241, GRMZM2G348697, GRMZM2G348992, GRMZM2G349376, GRMZM2G350165, GRMZM2G350410,
GRMZM2G350850, GRMZM2G351047, GRMZM2G351423, GRMZM2G351716, GRMZM2G352431, GRMZM2G353026, GRMZM2G353301, GRMZM2G353343, GRMZM2G353957, GRMZM2G354295, GRMZM2G355742, GRMZM2G356260, GRMZM2G357399, GRMZM2G357804, GRMZM2G358238, GRMZM2G358381, GRMZM2G358416, GRMZM2G359105, GRMZM2G359304, GRMZM2G359397, GRMZM2G360835, GRMZM2G360907, GRMZM2G362306, GRMZM2G362398, GRMZM2G362631,
GRMZM2G362857, GRMZM2G363038, GRMZM2G363583, GRMZM2G364272, GRMZM2G366101, GRMZM2G366584, GRMZM2G367714, GRMZM2G368902, GRMZM2G369394, GRMZM2G370863, GRMZM2G371721, GRMZM2G372180, GRMZM2G372928, GRMZM2G373329, GRMZM2G374065, GRMZM2G374255, GRMZM2G375947, GRMZM2G376282, GRMZM2G376595, GRMZM2G376829, GRMZM2G377487, GRMZM2G377595, GRMZM2G377797, GRMZM2G378490, GRMZM2G379002,
GRMZM2G380665, GRMZM2G380777, GRMZM2G381402, GRMZM2G383854, GRMZM2G384338, GRMZM2G385182, GRMZM2G385605, GRMZM2G386415, GRMZM2G386824, GRMZM2G387828, GRMZM2G388778, GRMZM2G389881, GRMZM2G390041, GRMZM2G390221, GRMZM2G390374, GRMZM2G390432, GRMZM2G390691, GRMZM2G391684, GRMZM2G391833, GRMZM2G392224, GRMZM2G392710, GRMZM2G394261, GRMZM2G395728, GRMZM2G395844, GRMZM2G396350,
GRMZM2G396527, GRMZM2G397754, GRMZM2G397755, GRMZM2G399112, GRMZM2G399641, GRMZM2G399877, GRMZM2G401561, GRMZM2G402002, GRMZM2G402307, GRMZM2G402319, GRMZM2G402714, GRMZM2G403454, GRMZM2G404132, GRMZM2G404377, GRMZM2G404443, GRMZM2G404762, GRMZM2G406315, GRMZM2G407347, GRMZM2G407605, GRMZM2G410443, GRMZM2G410487, GRMZM2G410951, GRMZM2G411764, GRMZM2G414315, GRMZM2G417008,
GRMZM2G417496, GRMZM2G418263, GRMZM2G419782, GRMZM2G420469, GRMZM2G420713, GRMZM2G420786, GRMZM2G421513, GRMZM2G421541, GRMZM2G423538, GRMZM2G423643, GRMZM2G425230, GRMZM2G425683, GRMZM2G426213, GRMZM2G426847, GRMZM2G428096, GRMZM2G428933, GRMZM2G430362, GRMZM2G432850, GRMZM2G433117, GRMZM2G433624, GRMZM2G435373, GRMZM2G435497, GRMZM2G435993, GRMZM2G436001, GRMZM2G436319,
GRMZM2G436804, GRMZM2G438722, GRMZM2G438938, GRMZM2G438963, GRMZM2G438967, GRMZM2G440221, GRMZM2G441932, GRMZM2G443340, GRMZM2G443819, GRMZM2G444138, GRMZM2G444817, GRMZM2G445478, GRMZM2G445791, GRMZM2G446872, GRMZM2G448332, GRMZM2G450069, GRMZM2G450537, GRMZM2G451792, GRMZM2G452353, GRMZM2G452695, GRMZM2G453078, GRMZM2G454399, GRMZM2G455087, GRMZM2G455664, GRMZM2G455749,
GRMZM2G456132, GRMZM2G457003, GRMZM2G457699, GRMZM2G457909, GRMZM2G458052, GRMZM2G458761, GRMZM2G458776, GRMZM2G459861, GRMZM2G460860, GRMZM2G460864, GRMZM2G461269, GRMZM2G461625, GRMZM2G461808, GRMZM2G462140, GRMZM2G462433, GRMZM2G462717, GRMZM2G462803, GRMZM2G463291, GRMZM2G463871, GRMZM2G463904, GRMZM2G464043, GRMZM2G465165, GRMZM2G465333, GRMZM2G465953, GRMZM2G466265,
GRMZM2G467497, GRMZM2G468367, GRMZM2G468682, GRMZM2G469162, GRMZM2G470365, GRMZM2G470556, GRMZM2G471186, GRMZM2G471594, GRMZM2G471670, GRMZM2G472690, GRMZM2G473697, GRMZM2G473792, GRMZM2G474537, GRMZM2G474658, GRMZM2G475263, GRMZM2G475305, GRMZM2G475504, GRMZM2G477872, GRMZM2G478892, GRMZM2G480002, GRMZM2G480620, GRMZM2G481210, GRMZM2G481888, GRMZM2G484344, GRMZM2G488458,
GRMZM2G504293, GRMZM2G505380, GRMZM2G515595, GRMZM2G518751, GRMZM2G533389, GRMZM2G536238, GRMZM2G537291, GRMZM2G540538, GRMZM2G542272, GRMZM2G543920, GRMZM2G544990, GRMZM2G556600, GRMZM2G556667, GRMZM2G563732, GRMZM2G565140, GRMZM2G578314, GRMZM2G589470, GRMZM2G700146, GRMZM2G700683, GRMZM2G700839, GRMZM2G701669, GRMZM2G702059, GRMZM2G702825, GRMZM2G702909, GRMZM2G703338,
GRMZM2G703807, GRMZM2G704005, GRMZM5G800598, GRMZM5G802232, GRMZM5G803490, GRMZM5G803952, GRMZM5G803992, GRMZM5G804773, GRMZM5G804783, GRMZM5G805493, GRMZM5G805526, GRMZM5G805585, GRMZM5G805627, GRMZM5G807890, GRMZM5G808350, GRMZM5G808811, GRMZM5G810061, GRMZM5G810756, GRMZM5G811428, GRMZM5G811567, GRMZM5G812774, GRMZM5G815165, GRMZM5G815894, GRMZM5G816228, GRMZM5G816423,
GRMZM5G817058, GRMZM5G817948, GRMZM5G818655, GRMZM5G820122, GRMZM5G820287, GRMZM5G820650, GRMZM5G821372, GRMZM5G821551, GRMZM5G822426, GRMZM5G824439, GRMZM5G827266, GRMZM5G828312, GRMZM5G829304, GRMZM5G829738, GRMZM5G829831, GRMZM5G830596, GRMZM5G831519, GRMZM5G833389, GRMZM5G833660, GRMZM5G836729, GRMZM5G837145, GRMZM5G839416, GRMZM5G839757, GRMZM5G840487, GRMZM5G841101,
GRMZM5G841360, GRMZM5G841900, GRMZM5G842484, GRMZM5G842508, GRMZM5G842990, GRMZM5G846719, GRMZM5G849919, GRMZM5G850966, GRMZM5G852185, GRMZM5G852396, GRMZM5G854264, GRMZM5G856297, GRMZM5G856966, GRMZM5G857090, GRMZM5G857724, GRMZM5G861442, GRMZM5G862931, GRMZM5G863784, GRMZM5G865811, GRMZM5G866334, GRMZM5G868471, GRMZM5G870592, GRMZM5G870629, GRMZM5G871861, GRMZM5G872217,
GRMZM5G876973, GRMZM5G877500, GRMZM5G878070, GRMZM5G878365, GRMZM5G878603, GRMZM5G880508, GRMZM5G882351, GRMZM5G882378, GRMZM5G882446, GRMZM5G883969, GRMZM5G884325, GRMZM5G884466, GRMZM5G885644, GRMZM5G889760, GRMZM5G890561, GRMZM5G890843, GRMZM5G890936, GRMZM5G891295, GRMZM5G891944, GRMZM5G892361, GRMZM5G892787, GRMZM5G893343, GRMZM5G893649, GRMZM5G899386, GRMZM6G191662,
GRMZM6G317966, GRMZM6G787651, GRMZM6G847892, GRMZM6G910544, mbd117, MIR156i, MIR156k, MIR156l, MIR166a

Family: ERF
